A KEGG organism pathway
Organism: Agreia sp. COWG (Prokaryotes > Bacteria > Actinomycetota > Agreia)
Derived from the reference map by orthology, which does not show that the pathway is active here.

[Reaction sequence 1]
(1) UDP => dUDP. dUDP + Thioredoxin disulfide + H2O <=> Thioredoxin + UDP (R02018, EC 1.17.4.1). Catalysed by ribonucleoside-diphosphate reductase alpha chain: nrdE (AGREI_0623); ribonucleoside-diphosphate reductase beta chain: nrdF (AGREI_0624).
(2) dUDP <=> dUTP. ATP + dUDP <=> ADP + dUTP (R02331, EC 2.7.4.6). Catalysed by nucleoside-diphosphate kinase: ndk (AGREI_1233).
(3) dUTP => dUMP. dUTP + H2O <=> dUMP + Diphosphate (R02100, EC 3.6.1.23). Catalysed by dUTP diphosphatase: dut (AGREI_1638).
(4) dUMP => dTMP. dUMP + 5,10-Methylenetetrahydrofolate <=> Dihydrofolate + dTMP (R02101, EC 2.1.1.45). Catalysed by thymidylate synthase: thyB (AGREI_0690).
(5) dTMP => dTDP. ATP + dTMP <=> ADP + dTDP (R02094, EC 2.7.4.9). Catalysed by dTMP kinase: tmk (AGREI_0751).
(6) dTDP <=> dTTP. ATP + dTDP <=> ADP + dTTP (R02093, EC 2.7.4.6). Catalysed by nucleoside-diphosphate kinase: ndk.

[Reaction sequence 2]
(1) UMP <=> UDP. ATP + UMP <=> ADP + UDP (R00158, EC 2.7.4.22). Catalysed by uridylate kinase: pyrH (AGREI_1126).
(2) UDP <=> UTP. ATP + UDP <=> ADP + UTP (R00156, EC 2.7.4.6). Catalysed by nucleoside-diphosphate kinase: ndk.
(3) UTP => CTP. ATP + UTP + Ammonia <=> ADP + Orthophosphate + CTP (R00571, EC 6.3.4.2). Catalysed by CTP synthase: pyrG (AGREI_1358). Alternatively: ATP + UTP + L-Glutamine + H2O <=> ADP + Orthophosphate + CTP + L-Glutamate (R00573, EC 6.3.4.2). Catalysed by CTP synthase: pyrG.
(4) CTP <=> CDP. ATP + CDP <=> ADP + CTP (R00570, EC 2.7.4.6). Catalysed by nucleoside-diphosphate kinase: ndk.

[Reaction sequence 3]
(1) ADP => dADP. dADP + Thioredoxin disulfide + H2O <=> Thioredoxin + ADP (R02017, EC 1.17.4.1). Catalysed by ribonucleoside-diphosphate reductase alpha chain: nrdE; ribonucleoside-diphosphate reductase beta chain: nrdF.
(2) dADP => dATP. ATP + dADP <=> ADP + dATP (R01137, EC 2.7.4.6). Catalysed by nucleoside-diphosphate kinase: ndk.
(3) New starting compound: GDP => dGDP. dGDP + Thioredoxin disulfide + H2O <=> GDP + Thioredoxin (R02019, EC 1.17.4.1). Catalysed by ribonucleoside-diphosphate reductase alpha chain: nrdE; ribonucleoside-diphosphate reductase beta chain: nrdF.
(4) dGDP => dGTP. ATP + dGDP <=> ADP + dGTP (R01857, EC 2.7.4.6). Catalysed by nucleoside-diphosphate kinase: ndk.
(5) New starting compound: CDP => dCDP. dCDP + Thioredoxin disulfide + H2O <=> Thioredoxin + CDP (R02024, EC 1.17.4.1). Catalysed by ribonucleoside-diphosphate reductase alpha chain: nrdE; ribonucleoside-diphosphate reductase beta chain: nrdF.
(6) dCDP <=> dCTP. ATP + dCDP <=> ADP + dCTP (R02326, EC 2.7.4.6). Catalysed by nucleoside-diphosphate kinase: ndk.
(7) New starting compound: UDP => dUDP. Reaction R02018 (nrdE, nrdF), as in step 1 of reaction sequence 1.
(8) dUDP <=> dUTP. Reaction R02331 (ndk), as in step 2 of reaction sequence 1.

[Reaction sequence 4]
(1) L-Glutamine => Carbamoyl phosphate. 2 ATP + L-Glutamine + HCO3- + H2O <=> 2 ADP + Orthophosphate + L-Glutamate + Carbamoyl phosphate (R00575, EC 6.3.5.5). Catalysed by carbamoyl-phosphate synthase large subunit: pyrAB (AGREI_1577); carbamoyl-phosphate synthase small subunit: pyrAA (AGREI_1578).
(2) Carbamoyl phosphate => N-Carbamoyl-L-aspartate. Carbamoyl phosphate + L-Aspartate <=> Orthophosphate + N-Carbamoyl-L-aspartate (R01397, EC 2.1.3.2). Catalysed by aspartate carbamoyltransferase catalytic subunit: pyrB (AGREI_1581).
(3) N-Carbamoyl-L-aspartate <=> (S)-Dihydroorotate. (S)-Dihydroorotate + H2O <=> N-Carbamoyl-L-aspartate (R01993, EC 3.5.2.3). Catalysed by dihydroorotase: pyrC (AGREI_1580).
(4) (S)-Dihydroorotate <=> Orotate. (S)-Dihydroorotate + Quinone <=> Orotate + Hydroquinone (R01868, EC 1.3.5.2). Catalysed by dihydroorotate dehydrogenase: pyrD (AGREI_1453).
(5) Orotate + 5-Phospho-alpha-D-ribose 1-diphosphate <=> Orotidine 5'-phosphate. Orotidine 5'-phosphate + Diphosphate <=> Orotate + 5-Phospho-alpha-D-ribose 1-diphosphate (R01870, EC 2.4.2.10). Catalysed by orotate phosphoribosyltransferase: pyrE (AGREI_2752).
(6) Orotidine 5'-phosphate => UMP. Orotidine 5'-phosphate <=> UMP + CO2 (R00965, EC 4.1.1.23). Catalysed by orotidine-5'-phosphate decarboxylase: pyrF (AGREI_1576).

[Reaction sequence 5 (genes listed for only part of it)]
(1) Uracil <=> 5,6-Dihydrouracil. Reaction R00978 or R00977. No gene is listed for this step.
(2) 5,6-Dihydrouracil <=> 3-Ureidopropionate. 5,6-Dihydrouracil + H2O <=> 3-Ureidopropionate (R02269, EC 3.5.2.2). Catalysed by dihydropyrimidinase: hyuA (AGREI_1006).
(3) 3-Ureidopropionate => beta-Alanine. 3-Ureidopropionate + H2O <=> beta-Alanine + CO2 + Ammonia (R00905, EC 3.5.1.6). Catalysed by beta-ureidopropionase: AGREI_1005.
(4) New starting compound: Thymine <=> (R)-5,6-Dihydrothymine. Reaction R01415 or R11026. No gene is listed for this step.
(5) (R)-5,6-Dihydrothymine <=> (R)-3-Ureidoisobutyrate. (R)-5,6-Dihydrothymine + H2O <=> (R)-3-Ureidoisobutyrate (R03055, EC 3.5.2.2). Catalysed by dihydropyrimidinase: hyuA.
(6) (R)-3-Ureidoisobutyrate => (R)-3-Amino-2-methylpropanoate. (R)-3-Ureidoisobutyrate + H2O <=> (R)-3-Amino-2-methylpropanoate + CO2 + Ammonia (R04666, EC 3.5.1.6). Catalysed by beta-ureidopropionase: AGREI_1005.

[Further reactions]
  Uracil => UMP. UMP + Diphosphate <=> Uracil + 5-Phospho-alpha-D-ribose 1-diphosphate (R00966, EC 2.4.2.9). Catalysed by uracil phosphoribosyltransferase: upp (AGREI_0327); pyrimidine operon attenuation protein / uracil phosphoribosyltransferase: pyrR (AGREI_1582).
  UMP => Uridine. UMP + H2O <=> Uridine + Orthophosphate (R00963, EC 3.1.3.5). Catalysed by 5'-nucleotidase: AGREI_0304; 5'-nucleotidase: hdpA (AGREI_2748).
  dUMP => dUDP. ATP + dUMP <=> ADP + dUDP (R02098, EC 2.7.4.9). Catalysed by dTMP kinase: tmk.
  dUMP => Deoxyuridine. dUMP + H2O <=> Deoxyuridine + Orthophosphate (R02102, EC 3.1.3.5). Catalysed by 5'-nucleotidase: AGREI_0304; 5'-nucleotidase: hdpA.
  Deoxyuridine => dUMP. ATP + Deoxyuridine <=> ADP + dUMP (R02099, EC 2.7.1.21). Catalysed by thymidine kinase: tdk (AGREI_0736).
  Deoxyuridine <=> Uracil. Deoxyuridine + Orthophosphate <=> Uracil + 2-Deoxy-D-ribose 1-phosphate (R02484, EC 2.4.2.4). Catalysed by thymidine phosphorylase: deoA (AGREI_0786).
  dTMP => Thymidine. dTMP + H2O <=> Thymidine + Orthophosphate (R01569, EC 3.1.3.5). Catalysed by 5'-nucleotidase: AGREI_0304; 5'-nucleotidase: hdpA.
  Thymidine => dTMP. ATP + Thymidine <=> ADP + dTMP (R01567, EC 2.7.1.21). Catalysed by thymidine kinase: tdk.
  Thymidine <=> Thymine + 2-Deoxy-D-ribose 1-phosphate. Thymidine + Orthophosphate <=> Thymine + 2-Deoxy-D-ribose 1-phosphate (R01570, EC 2.4.2.4). Catalysed by thymidine phosphorylase: deoA.
  dTTP => dTMP. dTTP + H2O <=> dTMP + Diphosphate (R11323, EC 3.6.1.-). Catalysed by nucleoside triphosphate pyrophosphatase: AGREI_0799.
  UTP => UMP. UTP + H2O <=> UMP + Diphosphate (R00662, EC 3.6.1.-). Catalysed by nucleoside triphosphate pyrophosphatase: AGREI_0799.
  CTP => CMP. CTP + H2O <=> CMP + Diphosphate (R00515, EC 3.6.1.-). Catalysed by nucleoside triphosphate pyrophosphatase: AGREI_0799.
  Cytosine => Uracil. Cytosine + H2O <=> Uracil + Ammonia (R00974, EC 3.5.4.1). Catalysed by cytosine/creatinine deaminase: AGREI_1051, AGREI_3296; cytosine/creatinine deaminase: AGREI_0909.
  CMP => Cytidine. CMP + H2O <=> Cytidine + Orthophosphate (R00511, EC 3.1.3.5). Catalysed by 5'-nucleotidase: AGREI_0304; 5'-nucleotidase: hdpA.
  CMP <=> CDP. ATP + CMP <=> ADP + CDP (R00512, EC 2.7.4.25). Catalysed by CMP/dCMP kinase: cmk (AGREI_1366).
  dCMP => Deoxycytidine. dCMP + H2O <=> Deoxycytidine + Orthophosphate (R01664, EC 3.1.3.5). Catalysed by 5'-nucleotidase: AGREI_0304; 5'-nucleotidase: hdpA.
  dCMP <=> dCDP. ATP + dCMP <=> ADP + dCDP (R01665, EC 2.7.4.25). Catalysed by CMP/dCMP kinase: cmk.
  2'-Deoxy-5-hydroxymethylcytidine-5'-diphosphate => 2'-Deoxy-5-hydroxymethylcytidine-5'-triphosphate. 2'-Deoxy-5-hydroxymethylcytidine-5'-diphosphate + ATP <=> 2'-Deoxy-5-hydroxymethylcytidine-5'-triphosphate + ADP (R00139, EC 2.7.4.6). Catalysed by nucleoside-diphosphate kinase: ndk.
  Deoxycytidine => Deoxyuridine. Deoxycytidine + H2O <=> Deoxyuridine + Ammonia (R02485, EC 3.5.4.5). Catalysed by cytidine deaminase: cdd (AGREI_0785).
  dCTP => dUTP. dCTP + H2O <=> dUTP + Ammonia (R02325, EC 3.5.4.13). Catalysed by dCTP deaminase: dcd (AGREI_2813).
  Cytidine => Uridine. Cytidine + H2O <=> Uridine + Ammonia (R01878, EC 3.5.4.5). Catalysed by cytidine deaminase: cdd.
  5-Methylcytosine => Thymine. 5-Methylcytosine + H2O <=> Thymine + Ammonia (R01411, EC 3.5.4.1). Catalysed by cytosine/creatinine deaminase: AGREI_1051, AGREI_3296; cytosine/creatinine deaminase: AGREI_0909.

[Compounds on the reference map, across all species]
UDP; DNA; RNA; CMP; CTP; L-Glutamine; UTP; Urea; beta-Alanine; UMP; Uracil; CDP; 5-Phospho-alpha-D-ribose 1-diphosphate; Carbamoyl phosphate; Thymine; Thymidine; 3-Oxopropanoate; dCMP; Orotate; Uridine; (S)-Dihydroorotate; dTDP; dTMP; dUMP; Cytosine; Malonate; 5,6-Dihydrouracil; N-Carbamoyl-L-aspartate; dCTP; dTTP; dUTP; Cytidine; Deoxyuridine; 2-Deoxy-D-ribose 1-phosphate; dCDP; Barbiturate; Deoxycytidine; 3',5'-Cyclic CMP; 3-Hydroxypropanoate; Orotidine 5'-phosphate; Pseudouridine 5'-phosphate; (R)-3-Amino-2-methylpropanoate; dUDP; 3'-UMP; Carbamate; Pseudouridine; Methylmalonate; 2',3'-Cyclic CMP; 2',3'-Cyclic UMP; 5-Methylcytosine; 3-Ureidopropionate; 5-Hydroxymethyldeoxycytidylate; 5-Methylbarbiturate; 3'-CMP; P1,P4-Bis(5'-uridyl) tetraphosphate; 2'-Deoxy-5-hydroxymethylcytidine-5'-diphosphate; 2'-Deoxy-5-hydroxymethylcytidine-5'-triphosphate; 3-Oxo-3-ureidopropanoate; (Z)-3-Ureidoacrylate peracid; (Z)-3-Peroxyaminoacrylate; Aminoacrylate; Ureidoacrylate; 3-Oxo-3-ureidoisobutyrate; (R)-5,6-Dihydrothymine; (R)-3-Ureidoisobutyrate; 3',5'-Cyclic UMP

The pathway described above: Pyrimidine metabolism - Agreia sp. COWG
KEGG pathway agx00240
Class: Metabolism > Nucleotide metabolism

[Modules complete in this genome]
  Pyrimidine ribonucleotide biosynthesis, UMP => UDP/UTP,CDP/CTP (M00052)
  Deoxyribonucleotide biosynthesis, ADP/GDP/CDP/UDP => dATP/dGTP/dCTP/dUTP (M00053)
  Pyrimidine deoxyribonucleotide biosynthesis, UDP => dTTP (M00938)

[Related pathways]
  Pentose phosphate pathway; Arginine biosynthesis; Alanine, aspartate and glutamate metabolism; Valine, leucine and isoleucine degradation; beta-Alanine metabolism
